One subsystem of EMBL GEMs Paenibacillus massiliensis 2301065 DSM 16942, a genome-scale metabolic model of Paenibacillus massiliensis 2301065 DSM 16942: 13 reactions and 19 genes.
The model file names no subsystems; reactions are grouped by the subsystem or pathway that their identifiers have in BiGG, VMH, KEGG or MetaCyc, so a group may be only a fragment of its pathway.

1. Aspartate kinase, EC 2.7.2.4
   L-Aspartate + ATP <=> 4-Phospho-L-aspartate + ADP  (cytosol)
   Genes: WP_018883349.1 or WP_018886393.1

2. Aspartate-semialdehyde dehydrogenase, EC 1.2.1.11
   L-Aspartate 4-semialdehyde + NADP+ + Phosphate <=> 4-Phospho-L-aspartate + H+ + NADPH  (cytosol)
   Genes: WP_018883350.1

3. Homoserine dehydrogenase (NADPH), EC 1.1.1.3
   L-Homoserine + NADP+ <=> L-Aspartate 4-semialdehyde + H+ + NADPH  (cytosol)
   Genes: WP_018885399.1

4. Dihydrodipicolinate synthase
   L-Aspartate 4-semialdehyde + Pyruvate => 2,3-Dihydrodipicolinate + H+ + 2 H2O  (cytosol)
   Genes: WP_018883348.1 or WP_018884557.1 or WP_018888184.1

5. Dihydrodipicolinate reductase (NADPH), EC 1.3.1.26
   2,3-Dihydrodipicolinate + H+ + NADPH => NADP+ + 2,3,4,5-Tetrahydrodipicolinate  (cytosol)
   Genes: WP_018886214.1

6. Tetrahydrodipicolinate succinylase, EC 2.3.1.117
   H2O + Succinyl-CoA + 2,3,4,5-Tetrahydrodipicolinate => CoA + N-Succinyl-2-L-amino-6-oxoheptanedioate  (cytosol)
   Genes: WP_018888138.1

7. Succinyldiaminopimelate transaminase, EC 2.6.1.17
   2-Oxoglutarate + N-Succinyl-LL-2,6-diaminoheptanedioate <=> L-Glutamate + N-Succinyl-2-L-amino-6-oxoheptanedioate  (cytosol)
   Genes: WP_018884827.1

8. Homoserine kinase, EC 2.7.1.39
   ATP + L-Homoserine => ADP + H+ + O-Phospho-L-homoserine  (cytosol)
   Genes: WP_018883286.1 or WP_018885398.1

9. Threonine synthase, EC 4.2.3.1
   H2O + O-Phospho-L-homoserine => Phosphate + L-Threonine  (cytosol)
   Genes: WP_018884914.1

10. Succinyl-diaminopimelate desuccinylase, EC 3.5.1.18
   H2O + N-Succinyl-LL-2,6-diaminoheptanedioate => LL-2,6-Diaminoheptanedioate + Succinate  (cytosol)
   Genes: WP_018885510.1

11. Diaminopimelate epimerase, EC 5.1.1.7
   LL-2,6-Diaminoheptanedioate <=> Meso-2,6-Diaminoheptanedioate  (cytosol)
   Genes: WP_018887543.1

12. Diaminopimelate decarboxylase, EC 4.1.1.20
   Meso-2,6-Diaminoheptanedioate + H+ => CO2 + L-Lysine  (cytosol)
   Genes: WP_018884943.1 or WP_018886290.1 or WP_018887906.1

13. Lysine decarboxylase, EC 4.1.1.18
   H+ + L-Lysine => 1,5-Diaminopentane + CO2  (cytosol)
   Genes: WP_018888069.1

Subsystem: Threonine and Lysine Metabolism